A KEGG organism pathway
Organism: Lineus longissimus (bootlace worm) (Eukaryotes > Animals > other Protostomes > Ribbon worms)
The steps and any description are KEGG's general ones. This genome's genes are matched to them by orthology.

[Interactions and regulation (reference wiring, genes placed by orthology)]
The complex of 135490600 [EEA1] + 135499480 [RAB5B] binds 135482730 [PIK3C3].

[Genes]
135487075: tyrosine-protein kinase SYK-like [K05855; EC 2.7.10.2]
135486261: syntaxin-7-like isoform X1 [K13813]
135484479: actin-2 [K05692]
135485182: actin-57B-like [K05692]
135487102: actin, non-muscle 6.2-like [K05692]
135488985: actin CyI, cytoplasmic-like [K05692]
135489178: actin, cytoskeletal 1A [K05692]
135489188: actin, cytoplasmic [K05692]
135493287: actin, cytoplasmic 2-like [K05692]
135493292: actin-2-like isoform X1 [K05692]
135494410: actin-1 [K05692]
135497108: actin, cytoplasmic-like [K05692]
135501643: dynamin-1-like isoform X1 [K01528; EC 3.6.5.5]
135489331: syntaxin-18-like [K08492]
135501619: vesicle-trafficking protein SEC22b-like [K08517]
135496651: phosphatidylinositol 4,5-bisphosphate 3-kinase catalytic subunit beta isoform-like [K00922; EC 2.7.1.153]
135496824: phosphatidylinositol 4,5-bisphosphate 3-kinase catalytic subunit alpha isoform-like isoform X1 [K00922; EC 2.7.1.153]
135486959: phosphatidylinositol 3-kinase regulatory subunit alpha-like isoform X1 [K02649]
135501894: GTPase-activating protein and VPS9 domain-containing protein 1-like isoform X1 [K27566]
135483417: rab5 GDP/GTP exchange factor-like isoform X1 [K20131]
135499480: ras-related protein Rab-5C-like [K07888]
135490600: early endosome antigen 1-like isoform X1 [K12478]
135482730: phosphatidylinositol 3-kinase catalytic subunit type 3-like [K00914; EC 2.7.1.137]
135486152: hepatocyte growth factor-regulated tyrosine kinase substrate-like isoform X1 [K12182]
135501993: V-type proton ATPase catalytic subunit [K02145; EC 7.1.2.2]
135488908: V-type proton ATPase subunit [K02147]
135492193: V-type proton ATPase subunit [K02148]

Name of this pathway: Phagosome - Lineus longissimus (bootlace worm)
KEGG pathway llon04145
Class: Cellular Processes > Transport and catabolism

Phagocytosis is the process of taking in relatively large particles by a cell, and is a central mechanism in the tissue remodeling, inflammation, and defense against infectious agents. A phagosome is formed when the specific receptors on the phagocyte surface recognize ligands on the particle surface. After formation, nascent phagosomes progressively acquire digestive characteristics. This maturation of phagosomes involves regulated interaction with the other membrane organelles, including recycling endosomes, late endosomes and lysosomes. The fusion of phagosomes and lysosomes releases toxic products that kill most bacteria and degrade them into fragments. However, some bacteria have strategies to escape the bactericidal mechanisms associated with phagocytosis and survive within host phagocytes.
